Lysine degradation - Fusobacterium gonidiaformans
KEGG pathway fgo00310
Organism: Fusobacterium gonidiaformans (Prokaryotes > Bacteria > Fusobacteriota > Fusobacterium)
Derived from the reference map by orthology, which does not show that the pathway is active here.
Class: Metabolism > Amino acid metabolism

[Reactions]
* Acetoacetyl-CoA => Acetyl-CoA. 2 Acetyl-CoA <=> CoA + Acetoacetyl-CoA (R00238, EC 2.3.1.9). Catalysed by acetyl-CoA C-acetyltransferase: C4N16_05400.
* L-Lysine <=> (3S)-3,6-Diaminohexanoate (R00461, EC 5.4.3.2). Catalysed by lysine 2,3-aminomutase: ablA (C4N16_05145).
* (3S)-3,6-Diaminohexanoate <=> (3S,5S)-3,5-Diaminohexanoate (R03275, EC 5.4.3.3). Catalysed by beta-lysine 5,6-aminomutase alpha subunit: C4N16_05160; beta-lysine 5,6-aminomutase beta subunit: C4N16_05165.
* (3S,5S)-3,5-Diaminohexanoate <=> (S)-5-Amino-3-oxohexanoic acid. (3S,5S)-3,5-Diaminohexanoate + H2O + NAD+ <=> (S)-5-Amino-3-oxohexanoic acid + Ammonia + NADH + H+ (R03349, EC 1.4.1.11). Catalysed by L-erythro-3,5-diaminohexanoate dehydrogenase: C4N16_05140.
* (S)-5-Amino-3-oxohexanoic acid => Acetoacetate + L-3-Aminobutyryl-CoA. (S)-5-Amino-3-oxohexanoic acid + Acetyl-CoA <=> L-3-Aminobutyryl-CoA + Acetoacetate (R10564, EC 2.3.1.247). Catalysed by 3-keto-5-aminohexanoate cleavage enzyme: C4N16_05135.
* L-3-Aminobutyryl-CoA => Crotonoyl-CoA. L-3-Aminobutyryl-CoA <=> Crotonoyl-CoA + Ammonia (R03030, EC 4.3.1.14). Catalysed by 3-aminobutyryl-CoA ammonia-lyase: C4N16_05130.
* Acetoacetate + Butanoyl-CoA => Acetoacetyl-CoA. Butanoyl-CoA + Acetoacetate <=> Butanoic acid + Acetoacetyl-CoA (R01365, EC 2.8.3.9). Catalysed by acetate CoA/acetoacetate CoA-transferase alpha subunit: C4N16_03295; acetate CoA/acetoacetate CoA-transferase beta subunit: C4N16_03300.
* D-Lysine <=> (2R,5S)-2,5-Diaminohexanoate (R02852, EC 5.4.3.3). Catalysed by beta-lysine 5,6-aminomutase alpha subunit: C4N16_05160; beta-lysine 5,6-aminomutase beta subunit: C4N16_05165.
